Organism: Micromonospora kangleipakensis. Proteins placed by automatic annotation (unreviewed entries).

Sub-pathway: L-homocysteine from S-adenosyl-L-homocysteine
Step 1 of 1: adenosylhomocysteinase (EC 3.13.2.1). Genes: ahcY (EV384_1827, A0A4Q8B701)
  S-adenosyl-L-homocysteine + H2O = L-homocysteine + adenosine [RHEA:21708]

Pathway: L-homocysteine biosynthesis (amino-acid biosynthesis) in Micromonospora kangleipakensis.
